A KEGG organism pathway
Organism: Arthrobacter agilis (Prokaryotes > Bacteria > Actinomycetota > Arthrobacter)
Derived from the reference map by orthology, which does not show that the pathway is active here.
Only part of this genome's gene assignments is listed here.

[Reaction sequence 1 (genes listed for only part of it)]
(1) L-Glutamate => 4-Aminobutanoate. Reaction R00261.
(2) 4-Aminobutanoate <=> Succinate semialdehyde. 4-Aminobutanoate + 2-Oxoglutarate <=> Succinate semialdehyde + L-Glutamate (R01648, EC 2.6.1.19). Catalysed by 4-aminobutyrate aminotransferase / (S)-3-amino-2-methylpropionate transaminase / 5-aminovalerate transaminase: gabT (NCTC2676_1_02457).
(3) Succinate semialdehyde => Succinate. Succinate semialdehyde + NAD+ + H2O <=> Succinate + NADH + H+ (R00713, EC 1.2.1.16). Catalysed by succinate-semialdehyde dehydrogenase / glutarate-semialdehyde dehydrogenase: gabD (NCTC2676_1_00789). Alternatively: Succinate semialdehyde + NADP+ + H2O <=> Succinate + NADPH + H+ (R00714, EC 1.2.1.16, 1.2.1.79). Catalysed by succinate-semialdehyde dehydrogenase / glutarate-semialdehyde dehydrogenase: gabD.

[Further reactions]
* L-Glutamate <=> Ammonia + 2-Oxoglutarate. L-Glutamate + NAD+ + H2O <=> 2-Oxoglutarate + Ammonia + NADH + H+ (R00243, EC 1.4.1.2). Catalysed by glutamate dehydrogenase: gdhB_2 (NCTC2676_1_02034).
* L-Glutamate <=> Ammonia + 2-Oxoglutarate. L-Glutamate + NADP+ + H2O <=> 2-Oxoglutarate + Ammonia + NADPH + H+ (R00248, EC 1.4.1.13). Catalysed by glutamate synthase (NADPH) large chain: gltB (NCTC2676_1_01265); glutamate synthase (NADPH) small chain: gltD (NCTC2676_1_01266).
* L-Glutamine + 2-Oxoglutarate => L-Glutamate. 2 L-Glutamate + NADP+ <=> L-Glutamine + 2-Oxoglutarate + NADPH + H+ (R00114, EC 1.4.1.13). Catalysed by glutamate synthase (NADPH) large chain: gltB; glutamate synthase (NADPH) small chain: gltD.
* L-Glutamate => L-Glutamine. ATP + L-Glutamate + Ammonia <=> ADP + Orthophosphate + L-Glutamine (R00253, EC 6.3.1.2). Catalysed by glutamine synthetase: glnA_1 (NCTC2676_1_00567), glnA_2 (NCTC2676_1_01107), glnA1 (NCTC2676_1_01109).
* L-Glutamine => Ammonia + L-Glutamate. L-Glutamine + H2O <=> L-Glutamate + Ammonia (R00256, EC 3.5.1.2, 6.3.5.5). Catalysed by glutaminase: glsA1 (NCTC2676_1_00663); carbamoyl-phosphate synthase large subunit: carB (NCTC2676_1_01460); carbamoyl-phosphate synthase small subunit: carA (NCTC2676_1_01461); phosphoribosylformylglycinamidine synthase subunit PurQ / glutaminase: purQ (NCTC2676_1_00323).
* L-Glutamine => Carbamoyl phosphate. 2 ATP + L-Glutamine + HCO3- + H2O <=> 2 ADP + Orthophosphate + L-Glutamate + Carbamoyl phosphate (R00575, EC 6.3.5.5). Catalysed by carbamoyl-phosphate synthase large subunit: carB; carbamoyl-phosphate synthase small subunit: carA.
* L-Glutamine => D-Glucosamine 6-phosphate. L-Glutamine + D-Fructose 6-phosphate <=> L-Glutamate + D-Glucosamine 6-phosphate (R00768, EC 2.6.1.16). Catalysed by glutamine---fructose-6-phosphate transaminase (isomerizing): glmS (NCTC2676_1_02270).
* L-Glutamine => 5-Phosphoribosylamine. 5-Phosphoribosylamine + Diphosphate + L-Glutamate <=> L-Glutamine + 5-Phospho-alpha-D-ribose 1-diphosphate + H2O (R01072, EC 2.4.2.14). Catalysed by amidophosphoribosyltransferase: purF (NCTC2676_1_02607).
* (S)-1-Pyrroline-5-carboxylate <=> L-Glutamate. (S)-1-Pyrroline-5-carboxylate + NAD+ + 2 H2O <=> L-Glutamate + NADH + H+ (R00707, EC 1.2.1.88). Catalysed by RHH-type transcriptional regulator, proline utilization regulon repressor / proline dehydrogenase / delta 1-pyrroline-5-carboxylate dehydrogenase: putA (NCTC2676_1_01747).
* (S)-1-Pyrroline-5-carboxylate <=> L-Glutamate. (S)-1-Pyrroline-5-carboxylate + NADP+ + 2 H2O <=> L-Glutamate + NADPH + H+ (R00708, EC 1.2.1.88). Catalysed by RHH-type transcriptional regulator, proline utilization regulon repressor / proline dehydrogenase / delta 1-pyrroline-5-carboxylate dehydrogenase: putA.
* L-Alanine <=> Pyruvate. L-Alanine + 2-Oxoglutarate <=> Pyruvate + L-Glutamate (R00258, EC 2.6.1.2). Catalysed by alanine-synthesizing transaminase: aspC_2 (NCTC2676_1_02166).
* Pyruvate => L-Alanine. L-Alanine + NAD+ + H2O <=> Pyruvate + Ammonia + NADH + H+ (R00396, EC 1.4.1.1). Catalysed by alanine dehydrogenase: ald (NCTC2676_1_02879).
* L-Aspartate <=> Oxaloacetate. L-Aspartate + 2-Oxoglutarate <=> Oxaloacetate + L-Glutamate (R00355, EC 2.6.1.1). Catalysed by aspartate aminotransferase: aspC_1 (NCTC2676_1_00952), NCTC2676_1_02351.
* L-Aspartate => Oxaloacetate. L-Aspartate + H2O + Oxygen <=> Oxaloacetate + Ammonia + Hydrogen peroxide (R00357, EC 1.4.3.16). Catalysed by L-aspartate oxidase: nadB (NCTC2676_1_01875).
* L-Aspartate => N6-(1,2-Dicarboxyethyl)-AMP. GTP + IMP + L-Aspartate <=> GDP + Orthophosphate + N6-(1,2-Dicarboxyethyl)-AMP (R01135, EC 6.3.4.4). Catalysed by adenylosuccinate synthase: purA (NCTC2676_1_00293).
* N6-(1,2-Dicarboxyethyl)-AMP => Fumarate. N6-(1,2-Dicarboxyethyl)-AMP <=> Fumarate + AMP (R01083, EC 4.3.2.2). Catalysed by adenylosuccinate lyase: purB (NCTC2676_1_02893).
* L-Aspartate => N-Carbamoyl-L-aspartate. Carbamoyl phosphate + L-Aspartate <=> Orthophosphate + N-Carbamoyl-L-aspartate (R01397, EC 2.1.3.2). Catalysed by aspartate carbamoyltransferase catalytic subunit: pyrB (NCTC2676_1_01464).
* L-Aspartate => N-(L-Arginino)succinate. ATP + L-Citrulline + L-Aspartate <=> AMP + Diphosphate + N-(L-Arginino)succinate (R01954, EC 6.3.4.5). Catalysed by argininosuccinate synthase: argG (NCTC2676_1_01017).
* N-(L-Arginino)succinate => Fumarate. N-(L-Arginino)succinate <=> Fumarate + L-Arginine (R01086, EC 4.3.2.1). Catalysed by argininosuccinate lyase: argH (NCTC2676_1_01018).

Name of this pathway: Alanine, aspartate and glutamate metabolism - Arthrobacter agilis
KEGG pathway aagi00250
Class: Metabolism > Amino acid metabolism
